MapMan bin: Cell cycle organisation > DNA replication > elongation > DNA polymerase alpha complex
Species: Phyllostachys edulis
Database: MapMan bin assignment (PLAZA 5.0)
Identifier: 13.2.3.1
Parent bin: Cell cycle organisation > DNA replication > elongation
Child terms with annotated genes: Cell cycle organisation > DNA replication > elongation > DNA polymerase alpha complex > catalytic component POLA1 (3); Cell cycle organisation > DNA replication > elongation > DNA polymerase alpha complex > replication fork tethering component POLA2 (2); Cell cycle organisation > DNA replication > elongation > DNA polymerase alpha complex > primase component POLA3 (2); Cell cycle organisation > DNA replication > elongation > DNA polymerase alpha complex > primase component POLA4 (2)

Cell cycle organisation > DNA replication > elongation > DNA polymerase alpha complex > catalytic component POLA1 (3):
- PH02Gene20150
- PH02Gene22319
- PH02Gene50971

Cell cycle organisation > DNA replication > elongation > DNA polymerase alpha complex > replication fork tethering component POLA2 (2):
PH02Gene37503 PH02Gene33840

Cell cycle organisation > DNA replication > elongation > DNA polymerase alpha complex > primase component POLA3 (2):
PH02Gene14947, PH02Gene31061

Cell cycle organisation > DNA replication > elongation > DNA polymerase alpha complex > primase component POLA4 (2):
PH02Gene44482, PH02Gene44559
